Organism: Mesobaculum littorinae. Proteins placed by automatic annotation (unreviewed entries).

Other members. Genes: EKE94_08805 (A0A438AJS6)

Pathway: acetoin degradation (ketone degradation) in Mesobaculum littorinae.
